L-lysine degradation via saccharopine pathway in Parapedobacter koreensis

Class: Amino-acid degradation. Proteins placed by automatic annotation (unreviewed entries).

Sub-pathway: glutaryl-CoA from L-lysine
Step 6 of 6: dihydrolipoyllysine-residue succinyltransferase (EC 2.3.1.61). Genes: SAMN05421740_103372 (A0A1H7M591)
  N(6)-[(R)-dihydrolipoyl]-L-lysyl-[protein] + succinyl-CoA = N(6)-[(R)-S(8)-succinyldihydrolipoyl]-L-lysyl-[protein] + CoA [RHEA:15213]
